Organism: Parendozoicomonas haliclonae. Proteins placed by automatic annotation (unreviewed entries).

Sub-pathway: glutathione from L-cysteine and L-glutamate
Step 1 of 2: glutamate--cysteine ligase (EC 6.3.2.2). Genes: gshA_1 (EHSB41UT_01971, A0A1X7AJ77), gshA_2 (EHSB41UT_04516, A0A1X7ARH3)
  L-cysteine + L-glutamate + ATP = gamma-L-glutamyl-L-cysteine + ADP + phosphate + H(+) [RHEA:13285]
Step 2 of 2: glutathione synthase (EC 6.3.2.3). Genes: gshB_1 (EHSB41UT_02081, A0A1X7AJK3), gshB_2 (EHSB41UT_04193, A0A1X7AQ28)
  gamma-L-glutamyl-L-cysteine + glycine + ATP = glutathione + ADP + phosphate + H(+) [RHEA:13557]

Not placed at a step:
Other members. Genes: EHSB41UT_04512 (A0A1X7AR27)

Pathway: glutathione biosynthesis (sulfur metabolism) in Parendozoicomonas haliclonae.
